DTDP-L-rhamnose biosynthesis in Vreelandella arcis

Class: Carbohydrate biosynthesis. Proteins placed by automatic annotation (unreviewed entries).

Member: dTDP-4-dehydrorhamnose 3,5-epimerase (EC 5.1.3.13). Genes: SAMN04487951_11946 (A0A1H0ICY3)
  dTDP-4-dehydro-6-deoxy-alpha-D-glucose = dTDP-4-dehydro-beta-L-rhamnose [RHEA:16969]
Member: dTDP-4-dehydrorhamnose reductase (EC 1.1.1.133). Genes: SAMN04487951_11948 (A0A1H0ICZ2)
  dTDP-beta-L-rhamnose + NADP(+) = dTDP-4-dehydro-beta-L-rhamnose + NADPH + H(+) [RHEA:21796]
